Organism: Citrus clementina
Source: MapMan bin assignment (PLAZA 5.0)

Genes assigned to this bin (14):
- LOC18051905 (probable LRR receptor-like serine/threonine-protein kinase At1g56140)
- LOC18053079 (probable LRR receptor-like serine/threonine-protein kinase RFK1)
- Ciclev10024314m.g
- Ciclev10018038m.g
- LOC18052430 (probable LRR receptor-like serine/threonine-protein kinase At1g07650)
- LOC18049496 (probable leucine-rich repeat receptor-like serine/threonine-protein kinase At3g14840)
- Ciclev10014641m.g
- Ciclev10018029m.g
- LOC18053078 (uncharacterized LOC18053078)
- LOC18047782 (probable leucine-rich repeat receptor-like serine/threonine-protein kinase At3g14840)
- Ciclev10019246m.g
- Ciclev10018908m.g
- LOC18049497 (probable LRR receptor-like serine/threonine-protein kinase At1g53430)
- LOC18033462 (probable LRR receptor-like serine/threonine-protein kinase At1g56140)

MapMan bin: Protein modification > phosphorylation > TKL protein kinase superfamily > LRR-VIII protein kinase families > protein kinase (LRR-VIII-2)
Identifier: 18.4.1.8.2
Parent bin: Protein modification > phosphorylation > TKL protein kinase superfamily > LRR-VIII protein kinase families
